Lelliottia_amnigena_S10_bc10_testmultiplegenomes (TheMEMOLab/SalmonMicrobialGenomeAtlas_SMGA): Streptomycin biosynthesis
Organism: Lelliottia amnigena
6 reactions and 7 genes.
The model file names no subsystems; reactions are grouped by the subsystem or pathway that their identifiers have in BiGG, VMH, KEGG or MetaCyc, so a group may be only a fragment of its pathway.

1. ATP D glucose 6 phosphotransferase, EC 2.7.1.1, 2.7.1.2
   ATP + D-Glucose ⇌ H+ + ADP + D-Glucose 6-phosphate  (cytosol)
   Genes: Lelliottia_amnigena_S10_bc10__testmultiplegenomes.RAST.CDS.1244

2. 1D myo Inositol 3 phosphate phosphohydrolase, EC 3.1.3.25
   H2O + 1D-myo-Inositol 3-phosphate → Phosphate + Myo-Inositol  (cytosol)
   Genes: Lelliottia_amnigena_S10_bc10__testmultiplegenomes.RAST.CDS.1399

3. dTTP alpha D glucose 1 phosphate thymidylyltransferase, EC 2.7.7.24
   D-Glucose 1-phosphate + DTTP → Diphosphate + DTDPglucose  (cytosol)
   Genes: Lelliottia_amnigena_S10_bc10__testmultiplegenomes.RAST.CDS.902

4. dTDPglucose 4 6 hydro lyase, EC 4.2.1.46
   DTDPglucose → H2O + DTDP-4-dehydro-6-deoxy-D-glucose  (cytosol)
   Genes: Lelliottia_amnigena_S10_bc10__testmultiplegenomes.RAST.CDS.905

5. dTDP 4 dehydro 6 deoxy D glucose 3 5 epimerase, EC 5.1.3.13
   DTDP-4-dehydro-6-deoxy-D-glucose ⇌ DTDP-4-dehydro-6-deoxy-L-mannose  (cytosol)
   Genes: Lelliottia_amnigena_S10_bc10__testmultiplegenomes.RAST.CDS.901

6. dTDP 6 deoxy L mannose NADP plus 4 oxidoreductase, EC 1.1.1.133
   NADP+ + DTDP-L-rhamnose ⇌ H+ + NADPH + DTDP-4-dehydro-6-deoxy-L-mannose  (cytosol)
   Genes: Lelliottia_amnigena_S10_bc10__testmultiplegenomes.RAST.CDS.904 or Lelliottia_amnigena_S10_bc10__testmultiplegenomes.RAST.CDS.903

Genes: Lelliottia_amnigena_S10_bc10__testmultiplegenomes.RAST.CDS.1244, Lelliottia_amnigena_S10_bc10__testmultiplegenomes.RAST.CDS.1399, Lelliottia_amnigena_S10_bc10__testmultiplegenomes.RAST.CDS.902, Lelliottia_amnigena_S10_bc10__testmultiplegenomes.RAST.CDS.905, Lelliottia_amnigena_S10_bc10__testmultiplegenomes.RAST.CDS.901, Lelliottia_amnigena_S10_bc10__testmultiplegenomes.RAST.CDS.904, Lelliottia_amnigena_S10_bc10__testmultiplegenomes.RAST.CDS.903